Organism: Chitinilyticum piscinae. Proteins placed by automatic annotation (unreviewed entries).

Other members. Genes: efp (INR99_15270, A0A8J7FUA1)

Pathway: polypeptide chain elongation (protein biosynthesis) in Chitinilyticum piscinae.
